Lipoprotein biosynthesis (signal peptide cleavage) in Mesoflavibacter zeaxanthinifaciens subsp. sabulilitoris

Class: Protein modification. Proteins placed by automatic annotation (unreviewed entries).

Other members. Genes: lspA (C7H61_03665, A0A2T1NI92), lspA (C7H61_01375, A0A2T1NLV7)
